Organism: Solanum pennellii
Source: PlantRegMap (part 2 of 2)
Method: promoter scan with the factor's binding motif, no further support

Genes with the motif in their promoter, continued:
Sopen06g024280, Sopen06g024370, Sopen06g024390, Sopen06g024730, Sopen06g024750, Sopen06g025070, Sopen06g025120, Sopen06g025520, Sopen06g025580, Sopen06g025930, Sopen06g026070, Sopen06g026350, Sopen06g026380, Sopen06g026420, Sopen06g026640, Sopen06g027290, Sopen06g027400, Sopen06g027420, Sopen06g027440, Sopen06g027460, Sopen06g027770, Sopen06g028300, Sopen06g028320, Sopen06g028330, Sopen06g028460,
Sopen06g028710, Sopen06g029410, Sopen06g029460, Sopen06g029570, Sopen06g029650, Sopen06g029870, Sopen06g029960, Sopen06g030370, Sopen06g030660, Sopen06g031000, Sopen06g031240, Sopen06g031630, Sopen06g032270, Sopen06g032470, Sopen06g032860, Sopen06g032900, Sopen06g032930, Sopen06g033070, Sopen06g033200, Sopen06g033360, Sopen06g033560, Sopen06g033930, Sopen06g033940, Sopen06g033950, Sopen06g034130,
Sopen06g034370, Sopen06g034440, Sopen06g034610, Sopen06g034630, Sopen06g034800, Sopen06g035010, Sopen06g035060, Sopen06g035090, Sopen06g035670, Sopen07g001190, Sopen07g001280, Sopen07g001960, Sopen07g002020, Sopen07g002270, Sopen07g002290, Sopen07g002430, Sopen07g002470, Sopen07g002550, Sopen07g002640, Sopen07g002660, Sopen07g003180, Sopen07g003290, Sopen07g003520, Sopen07g003580, Sopen07g003620,
Sopen07g003700, Sopen07g003750, Sopen07g003760, Sopen07g003860, Sopen07g004470, Sopen07g004710, Sopen07g004730, Sopen07g005240, Sopen07g005940, Sopen07g005970, Sopen07g006110, Sopen07g006160, Sopen07g006360, Sopen07g006720, Sopen07g006730, Sopen07g006770, Sopen07g006820, Sopen07g006930, Sopen07g007320, Sopen07g007330, Sopen07g007340, Sopen07g007400, Sopen07g007510, Sopen07g007570, Sopen07g007820,
Sopen07g008270, Sopen07g008400, Sopen07g008660, Sopen07g008810, Sopen07g009130, Sopen07g009450, Sopen07g009460, Sopen07g009520, Sopen07g009590, Sopen07g009810, Sopen07g010150, Sopen07g010240, Sopen07g010270, Sopen07g010290, Sopen07g010360, Sopen07g010430, Sopen07g010510, Sopen07g011150, Sopen07g011250, Sopen07g011280, Sopen07g011340, Sopen07g011500, Sopen07g012000, Sopen07g012210, Sopen07g012430,
Sopen07g012800, Sopen07g012950, Sopen07g013120, Sopen07g013160, Sopen07g013830, Sopen07g013920, Sopen07g014080, Sopen07g014290, Sopen07g014350, Sopen07g014590, Sopen07g015220, Sopen07g015450, Sopen07g015470, Sopen07g015600, Sopen07g015660, Sopen07g016350, Sopen07g016380, Sopen07g016400, Sopen07g016530, Sopen07g016710, Sopen07g016720, Sopen07g016780, Sopen07g017010, Sopen07g017530, Sopen07g017550,
Sopen07g017650, Sopen07g017810, Sopen07g017920, Sopen07g018000, Sopen07g018480, Sopen07g018560, Sopen07g018770, Sopen07g018930, Sopen07g019140, Sopen07g019330, Sopen07g019660, Sopen07g019860, Sopen07g019890, Sopen07g021050, Sopen07g021650, Sopen07g021770, Sopen07g021830, Sopen07g021990, Sopen07g022710, Sopen07g022720, Sopen07g022770, Sopen07g023580, Sopen07g023820, Sopen07g023890, Sopen07g024010,
Sopen07g024290, Sopen07g024740, Sopen07g024920, Sopen07g025170, Sopen07g025280, Sopen07g025300, Sopen07g025420, Sopen07g025510, Sopen07g025540, Sopen07g025640, Sopen07g026250, Sopen07g026280, Sopen07g026290, Sopen07g026370, Sopen07g026500, Sopen07g026650, Sopen07g026660, Sopen07g026910, Sopen07g027050, Sopen07g027060, Sopen07g027310, Sopen07g027610, Sopen07g027710, Sopen07g027770, Sopen07g028100,
Sopen07g028160, Sopen07g028510, Sopen07g029060, Sopen07g029110, Sopen07g029270, Sopen07g029390, Sopen07g029460, Sopen07g030050, Sopen07g030070, Sopen07g030120, Sopen07g030160, Sopen07g030400, Sopen07g030940, Sopen07g031040, Sopen07g031290, Sopen07g032540, Sopen07g032670, Sopen07g032680, Sopen07g033170, Sopen07g033200, Sopen07g033270, Sopen07g034000, Sopen07g034120, Sopen07g034240, Sopen07g034250,
Sopen07g034320, Sopen07g034450, Sopen07g034520, Sopen08g001070, Sopen08g001330, Sopen08g001450, Sopen08g001510, Sopen08g001740, Sopen08g001870, Sopen08g001890, Sopen08g002150, Sopen08g002670, Sopen08g002680, Sopen08g003160, Sopen08g003690, Sopen08g003890, Sopen08g004370, Sopen08g004740, Sopen08g004940, Sopen08g005270, Sopen08g005300, Sopen08g005400, Sopen08g005510, Sopen08g005760, Sopen08g005900,
Sopen08g006490, Sopen08g006740, Sopen08g006770, Sopen08g006930, Sopen08g006940, Sopen08g006950, Sopen08g006980, Sopen08g007020, Sopen08g007040, Sopen08g007050, Sopen08g007350, Sopen08g007400, Sopen08g007440, Sopen08g007450, Sopen08g007570, Sopen08g007990, Sopen08g008230, Sopen08g008260, Sopen08g008380, Sopen08g008390, Sopen08g008410, Sopen08g008450, Sopen08g008750, Sopen08g008960, Sopen08g009010,
Sopen08g009850, Sopen08g010260, Sopen08g010470, Sopen08g010530, Sopen08g010630, Sopen08g010690, Sopen08g011380, Sopen08g011410, Sopen08g011610, Sopen08g012020, Sopen08g012030, Sopen08g012110, Sopen08g012130, Sopen08g012270, Sopen08g012570, Sopen08g012650, Sopen08g012880, Sopen08g013330, Sopen08g013430, Sopen08g013710, Sopen08g013720, Sopen08g013790, Sopen08g013910, Sopen08g013950, Sopen08g014000,
Sopen08g014100, Sopen08g014130, Sopen08g014160, Sopen08g014480, Sopen08g014530, Sopen08g014600, Sopen08g015060, Sopen08g015150, Sopen08g016400, Sopen08g016410, Sopen08g016440, Sopen08g017060, Sopen08g017070, Sopen08g017200, Sopen08g017350, Sopen08g017420, Sopen08g018220, Sopen08g018520, Sopen08g018620, Sopen08g018730, Sopen08g019170, Sopen08g019220, Sopen08g019330, Sopen08g019370, Sopen08g019550,
Sopen08g019560, Sopen08g019650, Sopen08g019880, Sopen08g020740, Sopen08g020930, Sopen08g021040, Sopen08g021060, Sopen08g021190, Sopen08g021210, Sopen08g021580, Sopen08g021590, Sopen08g021810, Sopen08g022300, Sopen08g022360, Sopen08g022370, Sopen08g022380, Sopen08g022400, Sopen08g022450, Sopen08g022490, Sopen08g022500, Sopen08g022510, Sopen08g022520, Sopen08g022750, Sopen08g022940, Sopen08g023210,
Sopen08g023270, Sopen08g023300, Sopen08g023460, Sopen08g023570, Sopen08g023890, Sopen08g024050, Sopen08g024080, Sopen08g024130, Sopen08g024680, Sopen08g024750, Sopen08g024800, Sopen08g024980, Sopen08g025290, Sopen08g025530, Sopen08g026200, Sopen08g026310, Sopen08g026460, Sopen08g026840, Sopen08g027030, Sopen08g027250, Sopen08g027750, Sopen08g028150, Sopen08g028220, Sopen08g028540, Sopen08g028550,
Sopen08g028590, Sopen08g028670, Sopen08g028700, Sopen08g028820, Sopen08g029180, Sopen08g029270, Sopen08g029390, Sopen08g029690, Sopen08g029710, Sopen08g029810, Sopen08g029860, Sopen08g030170, Sopen08g030380, Sopen08g030750, Sopen08g030850, Sopen08g030870, Sopen08g031380, Sopen08g031400, Sopen08g031520, Sopen08g031540, Sopen09g001490, Sopen09g001570, Sopen09g001920, Sopen09g002330, Sopen09g002530,
Sopen09g002540, Sopen09g002720, Sopen09g002740, Sopen09g002750, Sopen09g002880, Sopen09g003000, Sopen09g003860, Sopen09g004510, Sopen09g004810, Sopen09g004920, Sopen09g005000, Sopen09g005060, Sopen09g005120, Sopen09g005160, Sopen09g005500, Sopen09g005940, Sopen09g006060, Sopen09g006260, Sopen09g006330, Sopen09g006550, Sopen09g007010, Sopen09g007050, Sopen09g007160, Sopen09g007200, Sopen09g007430,
Sopen09g007590, Sopen09g007730, Sopen09g007780, Sopen09g007810, Sopen09g008130, Sopen09g008480, Sopen09g008620, Sopen09g008670, Sopen09g008910, Sopen09g009200, Sopen09g009370, Sopen09g009790, Sopen09g009960, Sopen09g010410, Sopen09g011210, Sopen09g011310, Sopen09g011630, Sopen09g012600, Sopen09g012660, Sopen09g012710, Sopen09g012760, Sopen09g012780, Sopen09g012890, Sopen09g012950, Sopen09g012960,
Sopen09g013120, Sopen09g013140, Sopen09g013190, Sopen09g013240, Sopen09g013650, Sopen09g013960, Sopen09g013970, Sopen09g014080, Sopen09g014100, Sopen09g015470, Sopen09g016130, Sopen09g016290, Sopen09g016730, Sopen09g016820, Sopen09g016960, Sopen09g017300, Sopen09g017720, Sopen09g017740, Sopen09g017770, Sopen09g018310, Sopen09g018430, Sopen09g018660, Sopen09g018760, Sopen09g019300, Sopen09g019310,
Sopen09g019320, Sopen09g019450, Sopen09g019710, Sopen09g019820, Sopen09g020230, Sopen09g020670, Sopen09g020700, Sopen09g020990, Sopen09g021520, Sopen09g021530, Sopen09g021580, Sopen09g021730, Sopen09g021740, Sopen09g021790, Sopen09g022100, Sopen09g022220, Sopen09g022610, Sopen09g022760, Sopen09g023100, Sopen09g023470, Sopen09g023620, Sopen09g023800, Sopen09g023880, Sopen09g024260, Sopen09g024300,
Sopen09g024320, Sopen09g024330, Sopen09g024420, Sopen09g024480, Sopen09g024770, Sopen09g024820, Sopen09g024870, Sopen09g025070, Sopen09g025420, Sopen09g025770, Sopen09g025900, Sopen09g025910, Sopen09g026070, Sopen09g026120, Sopen09g026970, Sopen09g027150, Sopen09g027200, Sopen09g027430, Sopen09g027570, Sopen09g027680, Sopen09g027760, Sopen09g028120, Sopen09g028290, Sopen09g028630, Sopen09g028870,
Sopen09g029030, Sopen09g029070, Sopen09g029100, Sopen09g029270, Sopen09g029320, Sopen09g029390, Sopen09g029990, Sopen09g030000, Sopen09g030060, Sopen09g030190, Sopen09g030200, Sopen09g030260, Sopen09g030380, Sopen09g030530, Sopen09g030890, Sopen09g030950, Sopen09g031170, Sopen09g031180, Sopen09g031500, Sopen09g031550, Sopen09g031620, Sopen09g031930, Sopen09g032440, Sopen09g032450, Sopen09g032640,
Sopen09g032740, Sopen09g033060, Sopen09g033590, Sopen09g033760, Sopen09g033920, Sopen09g034200, Sopen09g034320, Sopen09g034340, Sopen09g034450, Sopen09g035160, Sopen09g035580, Sopen09g035710, Sopen09g035830, Sopen09g036020, Sopen09g036050, Sopen09g036370, Sopen09g036430, Sopen10g001390, Sopen10g002260, Sopen10g002350, Sopen10g002950, Sopen10g003340, Sopen10g003450, Sopen10g004080, Sopen10g004290,
Sopen10g004500, Sopen10g004520, Sopen10g004590, Sopen10g005060, Sopen10g005260, Sopen10g005680, Sopen10g005710, Sopen10g005980, Sopen10g006220, Sopen10g006430, Sopen10g006680, Sopen10g006790, Sopen10g006920, Sopen10g007000, Sopen10g007140, Sopen10g007280, Sopen10g007390, Sopen10g007710, Sopen10g008160, Sopen10g008250, Sopen10g008350, Sopen10g008370, Sopen10g008550, Sopen10g008610, Sopen10g008880,
Sopen10g009000, Sopen10g009020, Sopen10g009320, Sopen10g009380, Sopen10g009440, Sopen10g010250, Sopen10g010280, Sopen10g010740, Sopen10g010860, Sopen10g011050, Sopen10g011520, Sopen10g011910, Sopen10g011990, Sopen10g012180, Sopen10g012910, Sopen10g013060, Sopen10g013100, Sopen10g013190, Sopen10g013240, Sopen10g013270, Sopen10g013550, Sopen10g013560, Sopen10g013780, Sopen10g014010, Sopen10g014250,
Sopen10g014290, Sopen10g014310, Sopen10g014580, Sopen10g014650, Sopen10g015230, Sopen10g015410, Sopen10g015430, Sopen10g016060, Sopen10g016260, Sopen10g016350, Sopen10g016680, Sopen10g016910, Sopen10g017380, Sopen10g017430, Sopen10g018380, Sopen10g018580, Sopen10g018820, Sopen10g018850, Sopen10g019000, Sopen10g019160, Sopen10g019180, Sopen10g019200, Sopen10g019490, Sopen10g019830, Sopen10g019940,
Sopen10g020090, Sopen10g020180, Sopen10g020380, Sopen10g020720, Sopen10g020760, Sopen10g020930, Sopen10g020940, Sopen10g021590, Sopen10g021910, Sopen10g023480, Sopen10g023550, Sopen10g023630, Sopen10g023760, Sopen10g023810, Sopen10g024010, Sopen10g024030, Sopen10g024080, Sopen10g024140, Sopen10g024450, Sopen10g024610, Sopen10g024860, Sopen10g024970, Sopen10g024980, Sopen10g025190, Sopen10g025310,
Sopen10g025410, Sopen10g025600, Sopen10g025780, Sopen10g025790, Sopen10g026210, Sopen10g026240, Sopen10g026410, Sopen10g027230, Sopen10g027240, Sopen10g027300, Sopen10g027340, Sopen10g027380, Sopen10g027420, Sopen10g027650, Sopen10g027990, Sopen10g028270, Sopen10g028480, Sopen10g028540, Sopen10g028550, Sopen10g028910, Sopen10g029140, Sopen10g029180, Sopen10g029450, Sopen10g029640, Sopen10g029720,
Sopen10g029870, Sopen10g030030, Sopen10g030100, Sopen10g030130, Sopen10g030240, Sopen10g030380, Sopen10g030970, Sopen10g032230, Sopen10g032540, Sopen10g032890, Sopen10g032910, Sopen10g033730, Sopen10g033980, Sopen10g034000, Sopen10g034300, Sopen10g034310, Sopen10g034440, Sopen10g034840, Sopen10g035090, Sopen10g035800, Sopen10g035860, Sopen10g036040, Sopen10g036120, Sopen11g001230, Sopen11g001690,
Sopen11g001850, Sopen11g001960, Sopen11g002130, Sopen11g002520, Sopen11g002550, Sopen11g002600, Sopen11g002630, Sopen11g003020, Sopen11g003050, Sopen11g003070, Sopen11g003280, Sopen11g003290, Sopen11g003580, Sopen11g003790, Sopen11g003870, Sopen11g004150, Sopen11g004340, Sopen11g004610, Sopen11g004660, Sopen11g004920, Sopen11g004990, Sopen11g005000, Sopen11g005030, Sopen11g005060, Sopen11g005120,
Sopen11g005180, Sopen11g005370, Sopen11g005930, Sopen11g006080, Sopen11g006180, Sopen11g006420, Sopen11g006850, Sopen11g007440, Sopen11g008020, Sopen11g008200, Sopen11g008460, Sopen11g008470, Sopen11g008480, Sopen11g008600, Sopen11g008690, Sopen11g009160, Sopen11g009210, Sopen11g009270, Sopen11g009330, Sopen11g009680, Sopen11g009750, Sopen11g010770, Sopen11g010930, Sopen11g011030, Sopen11g011150,
Sopen11g011160, Sopen11g011740, Sopen11g011780, Sopen11g012400, Sopen11g012790, Sopen11g013050, Sopen11g013170, Sopen11g013380, Sopen11g013550, Sopen11g013580, Sopen11g013710, Sopen11g013750, Sopen11g014010, Sopen11g014060, Sopen11g014390, Sopen11g014440, Sopen11g014950, Sopen11g015760, Sopen11g015850, Sopen11g015860, Sopen11g016090, Sopen11g016140, Sopen11g016220, Sopen11g016280, Sopen11g016300,
Sopen11g016470, Sopen11g016770, Sopen11g016950, Sopen11g017010, Sopen11g017070, Sopen11g017140, Sopen11g017170, Sopen11g017860, Sopen11g018170, Sopen11g018220, Sopen11g018540, Sopen11g018630, Sopen11g019110, Sopen11g019130, Sopen11g019210, Sopen11g019390, Sopen11g019450, Sopen11g019520, Sopen11g019650, Sopen11g020790, Sopen11g020840, Sopen11g020860, Sopen11g020960, Sopen11g021200, Sopen11g021350,
Sopen11g021420, Sopen11g021980, Sopen11g022200, Sopen11g022490, Sopen11g022700, Sopen11g022830, Sopen11g022850, Sopen11g023020, Sopen11g023180, Sopen11g023240, Sopen11g023480, Sopen11g023610, Sopen11g023640, Sopen11g024180, Sopen11g024390, Sopen11g025300, Sopen11g025550, Sopen11g026040, Sopen11g026400, Sopen11g026600, Sopen11g026990, Sopen11g027000, Sopen11g027120, Sopen11g027240, Sopen11g027260,
Sopen11g027550, Sopen11g027670, Sopen11g028030, Sopen11g028190, Sopen11g028200, Sopen11g028220, Sopen11g028430, Sopen11g028490, Sopen11g028920, Sopen11g028930, Sopen11g029520, Sopen11g029550, Sopen11g029720, Sopen11g029820, Sopen11g030080, Sopen11g030430, Sopen11g030580, Sopen11g030670, Sopen12g001010, Sopen12g001290, Sopen12g002240, Sopen12g002270, Sopen12g002280, Sopen12g002300, Sopen12g002600,
Sopen12g002880, Sopen12g003130, Sopen12g003140, Sopen12g003570, Sopen12g003630, Sopen12g004010, Sopen12g004020, Sopen12g004120, Sopen12g004240, Sopen12g004500, Sopen12g004630, Sopen12g004650, Sopen12g004740, Sopen12g004800, Sopen12g004880, Sopen12g004930, Sopen12g005040, Sopen12g005210, Sopen12g005460, Sopen12g005690, Sopen12g005910, Sopen12g006250, Sopen12g006520, Sopen12g006640, Sopen12g006790,
Sopen12g007100, Sopen12g007140, Sopen12g007690, Sopen12g007710, Sopen12g008010, Sopen12g008580, Sopen12g009180, Sopen12g009560, Sopen12g009680, Sopen12g009910, Sopen12g010100, Sopen12g010360, Sopen12g010410, Sopen12g010890, Sopen12g011110, Sopen12g011140, Sopen12g011170, Sopen12g011250, Sopen12g011260, Sopen12g011640, Sopen12g011920, Sopen12g012030, Sopen12g012160, Sopen12g012250, Sopen12g012360,
Sopen12g012430, Sopen12g012530, Sopen12g012540, Sopen12g012810, Sopen12g012850, Sopen12g012890, Sopen12g013050, Sopen12g013190, Sopen12g013200, Sopen12g013310, Sopen12g013680, Sopen12g013760, Sopen12g013970, Sopen12g014090, Sopen12g014130, Sopen12g014490, Sopen12g014500, Sopen12g014670, Sopen12g014720, Sopen12g014850, Sopen12g014980, Sopen12g015000, Sopen12g015620, Sopen12g015660, Sopen12g015840,
Sopen12g016260, Sopen12g016470, Sopen12g016630, Sopen12g016650, Sopen12g016770, Sopen12g017080, Sopen12g017170, Sopen12g017330, Sopen12g017390, Sopen12g017650, Sopen12g018320, Sopen12g018530, Sopen12g018540, Sopen12g018620, Sopen12g018650, Sopen12g018980, Sopen12g019080, Sopen12g019260, Sopen12g019350, Sopen12g019360, Sopen12g019800, Sopen12g019870, Sopen12g019880, Sopen12g019900, Sopen12g020170,
Sopen12g020490, Sopen12g020770, Sopen12g020790, Sopen12g021150, Sopen12g021200, Sopen12g021540, Sopen12g021600, Sopen12g021610, Sopen12g021630, Sopen12g022070, Sopen12g022590, Sopen12g022610, Sopen12g023070, Sopen12g023180, Sopen12g023560, Sopen12g023820, Sopen12g024240, Sopen12g024330, Sopen12g024620, Sopen12g024810, Sopen12g025480, Sopen12g025640, Sopen12g025650, Sopen12g025760, Sopen12g025900,
Sopen12g026020, Sopen12g026670, Sopen12g026730, Sopen12g026760, Sopen12g026920, Sopen12g026930, Sopen12g027220, Sopen12g027280, Sopen12g027820, Sopen12g027910, Sopen12g027980, Sopen12g028180, Sopen12g028380, Sopen12g028400, Sopen12g028470, Sopen12g028630, Sopen12g029300, Sopen12g029450, Sopen12g029470, Sopen12g029640, Sopen12g029940, Sopen12g030130, Sopen12g030320, Sopen12g030860, Sopen12g031110,
Sopen12g031270, Sopen12g031310, Sopen12g031560, Sopen12g031570, Sopen12g031650, Sopen12g031660, Sopen12g031780, Sopen12g031920, Sopen12g032070, Sopen12g032200, Sopen12g032340, Sopen12g032450, Sopen12g032610, Sopen12g033080, Sopen12g033220, Sopen12g033270, Sopen12g033360, Sopen12g033520, Sopen12g033800, Sopen12g034020, Sopen12g034130, Sopen12g034390, Sopen12g034410, Sopen12g034420, Sopen12g034480,
Sopen12g034490, Sopen12g034520, Sopen12g034610

Regulon: Sopen04g025190 targets
